# Peptidoglycan biosynthesis - Fructilactobacillus sanfranciscensis
KEGG pathway lsn00550
Organism: Fructilactobacillus sanfranciscensis (Prokaryotes > Bacteria > Bacilli > Fructilactobacillus)
Projected from a reference pathway through KEGG orthologs, so not all of it need apply to this organism.
Class: Metabolism > Glycan biosynthesis and metabolism

Peptidoglycan is a macromolecule made of long aminosugar strands cross-linked by short peptides. It forms the cell wall in bacteria surrounding the cytoplasmic membrane. The glycan strands are typically comprised of repeating N-acetylglucosamine (GlcNAc) and N-acetylmuramic acid (MurNAc) disaccharides. Each MurNAc is linked to a peptide of three to five amino acid residues. Disaccharide subunits are first assembled on the cytoplasmic side of the bacterial membrane on a polyisoprenoid anchor (lipid I and II). Polymerization of disaccharide subunits by transglycosylases and cross-linking of glycan strands by transpeptidases occur on the other side of the membrane. Bacterial cell wall biosynthesis inhibitors form a major class of antibiotics.

Reactions
- UDP-N-acetyl-alpha-D-glucosamine => UDP-N-acetyl-3-(1-carboxyvinyl)-D-glucosamine. Phosphoenolpyruvate + UDP-N-acetyl-alpha-D-glucosamine <=> UDP-N-acetyl-3-(1-carboxyvinyl)-D-glucosamine + Orthophosphate (R00660, EC 2.5.1.7). Catalysed by UDP-N-acetylglucosamine 1-carboxyvinyltransferase: murA2 (LSA_04110), murA1 (LSA_09370).
- UDP-N-acetyl-3-(1-carboxyvinyl)-D-glucosamine => UDP-N-acetylmuramate. UDP-N-acetylmuramate + NAD+ <=> UDP-N-acetyl-3-(1-carboxyvinyl)-D-glucosamine + NADH + H+ (R03191, EC 1.3.1.98). Catalysed by UDP-N-acetylmuramate dehydrogenase: murB (LSA_05420).
- UDP-N-acetylmuramate => UDP-N-acetylmuramoyl-L-alanine. ATP + UDP-N-acetylmuramate + L-Alanine <=> ADP + Orthophosphate + UDP-N-acetylmuramoyl-L-alanine (R03193, EC 6.3.2.8). Catalysed by UDP-N-acetylmuramate--alanine ligase: murC (LSA_06110).
- UDP-N-acetylmuramoyl-L-alanine => UDP-N-acetylmuramoyl-L-alanyl-D-glutamate. ATP + UDP-N-acetylmuramoyl-L-alanine + D-Glutamate <=> ADP + Orthophosphate + UDP-N-acetylmuramoyl-L-alanyl-D-glutamate (R02783, EC 6.3.2.9). Catalysed by UDP-N-acetylmuramoylalanine--D-glutamate ligase: murD (LSA_10130).
- UDP-N-acetylmuramoyl-L-alanyl-gamma-D-glutamyl-L-lysine + D-Alanyl-D-alanine => UDPMurNAc(oyl-L-Ala-D-gamma-Glu-L-Lys-D-Ala-D-Ala). ATP + UDP-N-acetylmuramoyl-L-alanyl-gamma-D-glutamyl-L-lysine + D-Alanyl-D-alanine <=> ADP + Orthophosphate + UDPMurNAc(oyl-L-Ala-D-gamma-Glu-L-Lys-D-Ala-D-Ala) (R04573, EC 6.3.2.10). Catalysed by UDP-N-acetylmuramoyl-tripeptide--D-alanyl-D-alanine ligase: murF (LSA_04190).
- UDPMurNAc(oyl-L-Ala-D-gamma-Glu-L-Lys-D-Ala-D-Ala) + di-trans,poly-cis-Undecaprenyl phosphate => MurAc(oyl-L-Ala-D-gamma-Glu-L-Lys-D-Ala-D-Ala)-diphospho-undecaprenol. UDPMurNAc(oyl-L-Ala-D-gamma-Glu-L-Lys-D-Ala-D-Ala) + di-trans,poly-cis-Undecaprenyl phosphate <=> UMP + MurAc(oyl-L-Ala-D-gamma-Glu-L-Lys-D-Ala-D-Ala)-diphospho-undecaprenol (R05629, EC 2.7.8.13). Catalysed by phospho-N-acetylmuramoyl-pentapeptide-transferase: mraY (LSA_10140).
- MurAc(oyl-L-Ala-D-gamma-Glu-L-Lys-D-Ala-D-Ala)-diphospho-undecaprenol => Undecaprenyl-diphospho-N-acetylmuramoyl-(N-acetylglucosamine)-L-alanyl-gamma-D-glutamyl-L-lysyl-D-alanyl-D-alanine. MurAc(oyl-L-Ala-D-gamma-Glu-L-Lys-D-Ala-D-Ala)-diphospho-undecaprenol + UDP-N-acetyl-alpha-D-glucosamine <=> Undecaprenyl-diphospho-N-acetylmuramoyl-(N-acetylglucosamine)-L-alanyl-gamma-D-glutamyl-L-lysyl-D-alanyl-D-alanine + UDP (R05662, EC 2.4.1.227). Catalysed by UDP-N-acetylglucosamine--N-acetylmuramyl-(pentapeptide) pyrophosphoryl-undecaprenol N-acetylglucosamine transferase: murG (LSA_10120).
- Undecaprenyl-diphospho-N-acetylmuramoyl-(N-acetylglucosamine)-L-alanyl-gamma-D-glutamyl-L-lysyl-D-alanyl-D-alanine => Undecaprenyl-diphospho-N-acetylmuramoyl-(N-acetylglucosamine)-L-alanyl-D-isoglutaminyl-L-lysyl-D-alanyl-D-alanine. ATP + Undecaprenyl-diphospho-N-acetylmuramoyl-(N-acetylglucosamine)-L-alanyl-gamma-D-glutamyl-L-lysyl-D-alanyl-D-alanine + Ammonia <=> ADP + Orthophosphate + Undecaprenyl-diphospho-N-acetylmuramoyl-(N-acetylglucosamine)-L-alanyl-D-isoglutaminyl-L-lysyl-D-alanyl-D-alanine (R05030, EC 6.3.5.13). Catalysed by lipid II isoglutaminyl synthase (glutamine-hydrolysing): LSA_09540; lipid II isoglutaminyl synthase (glutamine-hydrolysing): LSA_09530.
- Undecaprenyl-diphospho-N-acetylmuramoyl-(N-acetylglucosamine)-L-alanyl-gamma-D-glutamyl-L-lysyl-D-alanyl-D-alanine => Undecaprenyl-diphospho-N-acetylmuramoyl-(N-acetylglucosamine)-L-alanyl-gamma-D-glutamyl-L-lysyl-(L-alanyl)-D-alanyl-D-alanine. L-Alanyl-tRNA + Undecaprenyl-diphospho-N-acetylmuramoyl-(N-acetylglucosamine)-L-alanyl-gamma-D-glutamyl-L-lysyl-D-alanyl-D-alanine <=> tRNA(Ala) + Undecaprenyl-diphospho-N-acetylmuramoyl-(N-acetylglucosamine)-L-alanyl-gamma-D-glutamyl-L-lysyl-(L-alanyl)-D-alanyl-D-alanine (R08779, EC 2.3.2.10). Catalysed by serine/alanine adding enzyme: LSA_00260.
- UDP-N-acetylmuramoyl-L-alanyl-D-glutamate => UDP-N-acetylmuramoyl-L-alanyl-gamma-D-glutamyl-meso-2,6-diaminopimelate. ATP + UDP-N-acetylmuramoyl-L-alanyl-D-glutamate + meso-2,6-Diaminoheptanedioate <=> ADP + Orthophosphate + UDP-N-acetylmuramoyl-L-alanyl-gamma-D-glutamyl-meso-2,6-diaminopimelate (R02788, EC 6.3.2.13). Catalysed by UDP-N-acetylmuramoyl-L-alanyl-D-glutamate--2,6-diaminopimelate ligase: murE (LSA_05950).
- UDP-N-acetylmuramoyl-L-alanyl-gamma-D-glutamyl-meso-2,6-diaminopimelate + D-Alanyl-D-alanine => UDP-N-acetylmuramoyl-L-alanyl-D-glutamyl-6-carboxy-L-lysyl-D-alanyl-D-alanine. ATP + UDP-N-acetylmuramoyl-L-alanyl-gamma-D-glutamyl-meso-2,6-diaminopimelate + D-Alanyl-D-alanine <=> ADP + Orthophosphate + UDP-N-acetylmuramoyl-L-alanyl-D-glutamyl-6-carboxy-L-lysyl-D-alanyl-D-alanine (R04617, EC 6.3.2.10). Catalysed by UDP-N-acetylmuramoyl-tripeptide--D-alanyl-D-alanine ligase: murF.
- UDP-N-acetylmuramoyl-L-alanyl-D-glutamyl-6-carboxy-L-lysyl-D-alanyl-D-alanine + di-trans,poly-cis-Undecaprenyl phosphate => Undecaprenyl-diphospho-N-acetylmuramoyl-L-alanyl-D-glutamyl-meso-2,6-diaminopimeloyl-D-alanyl-D-alanine. UDP-N-acetylmuramoyl-L-alanyl-D-glutamyl-6-carboxy-L-lysyl-D-alanyl-D-alanine + di-trans,poly-cis-Undecaprenyl phosphate <=> UMP + Undecaprenyl-diphospho-N-acetylmuramoyl-L-alanyl-D-glutamyl-meso-2,6-diaminopimeloyl-D-alanyl-D-alanine (R05630, EC 2.7.8.13). Catalysed by phospho-N-acetylmuramoyl-pentapeptide-transferase: mraY.
- Undecaprenyl-diphospho-N-acetylmuramoyl-L-alanyl-D-glutamyl-meso-2,6-diaminopimeloyl-D-alanyl-D-alanine => Undecaprenyl-diphospho-N-acetylmuramoyl-(N-acetylglucosamine)-L-alanyl-D-glutamyl-meso-2,6-diaminopimeloyl-D-alanyl-D-alanine. Undecaprenyl-diphospho-N-acetylmuramoyl-L-alanyl-D-glutamyl-meso-2,6-diaminopimeloyl-D-alanyl-D-alanine + UDP-N-acetyl-alpha-D-glucosamine <=> Undecaprenyl-diphospho-N-acetylmuramoyl-(N-acetylglucosamine)-L-alanyl-D-glutamyl-meso-2,6-diaminopimeloyl-D-alanyl-D-alanine + UDP (R05032, EC 2.4.1.227). Catalysed by UDP-N-acetylglucosamine--N-acetylmuramyl-(pentapeptide) pyrophosphoryl-undecaprenol N-acetylglucosamine transferase: murG.
- UDP-N-acetyl-3-(1-carboxyvinyl)-D-glucosamine => UDP-N-acetylmuramate. UDP-N-acetylmuramate + NADP+ <=> UDP-N-acetyl-3-(1-carboxyvinyl)-D-glucosamine + NADPH + H+ (R03192, EC 1.3.1.98). Catalysed by UDP-N-acetylmuramate dehydrogenase: murB.
- D-Alanine <=> D-Alanyl-D-alanine. ATP + 2 D-Alanine <=> ADP + Orthophosphate + D-Alanyl-D-alanine (R01150, EC 6.3.2.4). Catalysed by D-alanine-D-alanine ligase: ddl (LSA_09330).
- di-trans,poly-cis-Undecaprenol => di-trans,poly-cis-Undecaprenyl phosphate. ATP + di-trans,poly-cis-Undecaprenol <=> ADP + di-trans,poly-cis-Undecaprenyl phosphate (R05626, EC 2.7.1.66). Catalysed by undecaprenol kinase: LSA_07780.
- trans,trans-Farnesyl diphosphate => di-trans,poly-cis-Undecaprenyl diphosphate. trans,trans-Farnesyl diphosphate + 8 Isopentenyl diphosphate <=> di-trans,poly-cis-Undecaprenyl diphosphate + 8 Diphosphate (R06447, EC 2.5.1.31). Catalysed by undecaprenyl diphosphate synthase: uppS (LSA_08270).

Other genes on the map
- pbpA (LSA_07120): Penicillin-binding protein 1A [K05366; EC 2.4.99.28, 3.4.16.4]
- LSA_05980: hypothetical protein [K12555; EC 2.4.99.28, 3.4.16.4]
- LSA_10150: hypothetical protein [K08724]
- LSA_06410: hypothetical protein [K21465]
- LSA_07970: hypothetical protein [K07258; EC 3.4.16.4]
